Organism: Arenicella xantha. Proteins placed by automatic annotation (unreviewed entries).

Sub-pathway: 3-deoxy-D-manno-octulosonate from D-ribulose 5-phosphate
Step 2 of 3: 3-deoxy-8-phosphooctulonate synthase (EC 2.5.1.55). Genes: kdsA (DFR28_102349, A0A395JJM5)
  D-arabinose 5-phosphate + phosphoenolpyruvate + H2O = 3-deoxy-alpha-D-manno-2-octulosonate-8-phosphate + phosphate [RHEA:14053]

Pathway: 3-deoxy-D-manno-octulosonate biosynthesis (carbohydrate biosynthesis) in Arenicella xantha.
